Lysine biosynthesis in Stigmatella aurantiaca DW43-1

Genome GCF_000165485.1 (Myxococcota); 11 of 12 orthologous groups present.

- MetL1, Aspartate kinase (COG0527; EC 2.7.2.4): STAUR_RS15850 (WP_041792445.1, 418 aa), STAUR_RS19625 (WP_037584412.1, 418 aa), STAUR_RS27885 (WP_013376905.1, 443 aa), STAUR_RS30020 (WP_002617099.1, 438 aa)
- Asd, Aspartate-semialdehyde dehydrogenase (COG0136; EC 1.2.1.11): STAUR_RS16170 (WP_002613496.1, 342 aa), STAUR_RS24825 (WP_002618716.1, 362 aa)
- DapA, 4-hydroxy-tetrahydrodipicolinate synthase (COG0329; EC 4.3.3.7): STAUR_RS15305 (WP_081465921.1, 255 aa), STAUR_RS32460 (WP_002610821.1, 293 aa)
- DapB, 4-hydroxy-tetrahydrodipicolinate reductase (COG0289; EC 1.17.1.8): STAUR_RS32455 (WP_002610781.1, 270 aa)
- DapD, Tetrahydrodipicolinate N-succinyltransferase (COG2171; EC 2.3.1.117): STAUR_RS05425 (WP_002611757.1, 274 aa)
- AbgB, N-acetyldiaminopimelate deacetylase (COG1473; EC 3.5.1.47): STAUR_RS14355 (WP_232293733.1, 414 aa)
- DapF, Diaminopimelate epimerase (COG0253; EC 5.1.1.7): STAUR_RS28730 (WP_002619435.1, 283 aa)
- LysA, Diaminopimelate decarboxylase (COG0019; EC 4.1.1.20): STAUR_RS32465 (WP_013377385.1, 413 aa)
- ARO8, 2-aminoadipate aminotransferase (COG1167; EC 2.6.1.39): STAUR_RS02945 (WP_002617358.1, 481 aa), STAUR_RS14275 (WP_002615619.1, 383 aa), STAUR_RS15310 (WP_002615865.1, 369 aa), STAUR_RS15380 (WP_013375593.1, 362 aa), STAUR_RS26995 (WP_037583307.1, 467 aa)
- LysX, LysW-2-aminoadipate ligase (COG0189; EC 6.3.2.43): STAUR_RS00315 (WP_002610221.1, 318 aa), STAUR_RS02675 (WP_013374209.1, 321 aa), STAUR_RS24770 (WP_002617525.1, 331 aa), STAUR_RS30980 (WP_002643307.1, 377 aa), STAUR_RS34900 (WP_002611571.1, 282 aa), STAUR_RS35815 (WP_013377748.1, 349 aa), STAUR_RS35820 (WP_002611738.1, 333 aa), STAUR_RS36060 (WP_013377767.1, 318 aa), STAUR_RS39880 (WP_013378206.1, 339 aa), STAUR_RS39940 (WP_232293561.1, 320 aa)
- Lys2b, 2-aminoadipate reductase (COG3320; EC 1.2.1.31): STAUR_RS11315 (WP_013375149.1, 1470 aa), STAUR_RS17695 (WP_002612665.1, 1449 aa), STAUR_RS24955 (WP_013376595.1, 390 aa)
Not found in this genome: Saccharopine reductase (COG1748)
